MapMan bin: Cytoskeleton organisation > plastid movement > WEB1-PMI2 actin filament reorganisation complex > component PMI2
Species: Avicennia marina
Database: MapMan bin assignment (PLAZA 5.0)
Identifier: 20.5.7.2
Parent bin: Cytoskeleton organisation > plastid movement > WEB1-PMI2 actin filament reorganisation complex

Genes assigned to this bin (1):
- MSTRG.23594
